MapMan bin: External stimuli response > symbiont > lipid biosynthesis > glycerol-3-phosphate acyl transferase (RAM2)
Species: Marchantia polymorpha
Database: MapMan bin assignment (PLAZA 5.0)
Identifier: 26.10.3.2
Parent bin: External stimuli response > symbiont > lipid biosynthesis

Genes assigned to this bin (1):
- Mapoly0074s0011
